Organism: Striga asiatica. Proteins placed by automatic annotation (unreviewed entries).

Sub-pathway: spermidine from putrescine
Step 1 of 1: spermidine synthase (EC 2.5.1.16). Genes: STAS_13796 (A0A5A7PXA5), STAS_28916 (A0A5A7R487)
  S-adenosyl 3-(methylsulfanyl)propylamine + putrescine = S-methyl-5'-thioadenosine + spermidine + H(+) [RHEA:12721]

Pathway: spermidine biosynthesis (amine and polyamine biosynthesis) in Striga asiatica.
